A KEGG organism pathway
Organism: Paenibacillus roseipurpureus (Prokaryotes > Bacteria > Bacilli > Paenibacillus)
The steps and any description are KEGG's general ones. This genome's genes are matched to them by orthology.

## Genes
MJB10_22835: 5-formyltetrahydrofolate cyclo-ligase [K01934; EC 6.3.3.2]
MJB10_21445: dihydrofolate reductase [K00287; EC 1.5.1.3]
glyA (MJB10_00210): (GenBank) serine hydroxymethyltransferase [K00600; EC 2.1.2.1]
thyA (MJB10_21450): (GenBank) thymidylate synthase [K00560; EC 2.1.1.45]
metH (MJB10_14120): (GenBank) methionine synthase [K00548; EC 2.1.1.13]

Name of this pathway: Folate transport and metabolism - Paenibacillus roseipurpureus
KEGG pathway proo04981
Class: Organismal Systems > Digestive system
